Organism: Salvia bowleyana
Source: MapMan bin assignment (PLAZA 5.0)

Genes assigned to this bin (4):
SalBow8G3362, SalBow3G0279, SalBow7G3713, SalBow8G3595

MapMan bin: Photosynthesis > photophosphorylation > chlororespiration > NADH dehydrogenase-like (NDH) complex > assembly and maintenance > Cpn60 chaperonin heterodimer > subunit beta
Identifier: 1.1.8.1.6.2.2
Parent bin: Photosynthesis > photophosphorylation > chlororespiration > NADH dehydrogenase-like (NDH) complex > assembly and maintenance > Cpn60 chaperonin heterodimer
